Organism: Raphanus raphanistrum
Source: PlantRegMap (part 3 of 4)
Method: promoter scan with the factor's binding motif, no further support

Genes with the motif in their promoter, continued:
RrC3552_p1, RrC5922_p2, RrC2777_p2, RrC556_p7, RrC909_p1, RrC103_p7, RrC9715_p2, RrC4621_p1, RrC9416_p1, RrC7064_p1, RrC546_p4, RrC5160_p1, RrC54238_p1, RrC1223_p3, RrC9395_p1, RrC3505_p5, RrC1245_p3, RrC3059_p2, RrC1176_p1, RrC5014_p3, RrC237_p8, RrC3747_p1, RrC34337_p1, RrC19802_p1, RrC54988_p1,
RrC2698_p2, RrC490_p6, RrC5079_p2, RrC4350_p3, RrC2831_p1, RrC3763_p3, RrC906_p6, RrC2126_p1, RrC6659_p1, RrC26171_p1, RrC2681_p2, RrC1653_p3, RrC5318_p3, RrC2959_p1, RrC28_p9, RrC2131_p1, RrC1_p25, RrC5965_p1, RrC19086_p1, RrC26407_p1, RrC4213_p1, RrC5832_p1, RrC2033_p5, RrC34_p6, RrC16501_p1,
RrC5286_p1, RrC25_p4, RrC2397_p4, RrC3328_p4, RrC424_p8, RrC1441_p4, RrC10593_p2, RrC6895_p2, RrC33195_p1, RrC82_p3, RrC16130_p1, RrC13738_p1, RrC9802_p1, RrC96_p8, RrC6689_p1, RrC1074_p1, RrC164_p13, RrC139_p10, RrC597_p4, RrC8065_p2, RrC15752_p1, RrC184_p1, RrC2381_p1, RrC6207_p1, RrC42523_p1,
RrC56243_p1, RrC1498_p1, RrC3120_p1, RrC1530_p3, RrC5085_p2, RrC1776_p5, RrC10463_p1, RrC12460_p2, RrC17022_p1, RrC1788_p3, RrC6707_p2, RrC7950_p1, RrC2760_p1, RrC4936_p3, RrC5710_p2, RrC470_p3, RrC5068_p1, RrC8452_p2, RrC15939_p2, RrC10253_p2, RrC4032_p4, RrC14431_p1, RrC1516_p2, RrC1384_p4, RrC18082_p2,
RrC396_p3, RrC1121_p7, RrC6779_p2, RrC16325_p1, RrC111_p3, RrC368_p5, RrC1100_p5, RrC6740_p2, RrC933_p5, RrC3599_p1, RrC157_p9, RrC2691_p5, RrC1159_p1, RrC2282_p2, RrC153_p1, RrC478_p2, RrC162_p9, RrC11429_p2, RrC1086_p2, RrC526_p3, RrC1115_p1, RrC7383_p1, RrC164_p6, RrC3507_p4, RrC21179_p1,
RrC112_p5, RrC177_p2, RrC499_p1, RrC19351_p1, RrC1179_p2, RrC5442_p2, RrC507_p1, RrC3745_p4, RrC3082_p2, RrC4140_p3, RrC8182_p2, RrC10800_p1, RrC10617_p1, RrC4805_p2, RrC1339_p6, RrC1702_p2, RrC2006_p3, RrC1959_p3, RrC11248_p1, RrC660_p7, RrC656_p6, RrC38951_p1, RrC3960_p3, RrC168_p3, RrC6977_p3,
RrC1949_p3, RrC568_p6, RrC121_p4, RrC94_p8, RrC372_p5, RrC12397_p1, RrC4545_p1, RrC1545_p5, RrC12130_p1, RrC13268_p1, RrC11140_p1, RrC21645_p2, RrC13920_p1, RrC208_p4, RrC14724_p1, RrC4358_p1, RrC4400_p1, RrC418_p3, RrC6979_p1, RrC7963_p2, RrC13367_p2, RrC3379_p2, RrC21_p11, RrC1870_p5, RrC7927_p1,
RrC453_p1, RrC6542_p1, RrC3328_p1, RrC577_p5, RrC3823_p1, RrC4070_p3, RrC3640_p3, RrC59920_p1, RrC16877_p2, RrC3008_p3, RrC15478_p2, RrC7079_p1, RrC3405_p1, RrC23096_p1, RrC6142_p4, RrC303_p1, RrC1206_p6, RrC7419_p2, RrC42061_p1, RrC19766_p1, RrC26532_p1, RrC1357_p2, RrC584_p7, RrC9295_p2, RrC7052_p1,
RrC1415_p4, RrC900_p8, RrC9424_p1, RrC836_p1, RrC188_p10, RrC15551_p1, RrC5851_p1, RrC1230_p2, RrC4557_p2, RrC805_p2, RrC6167_p2, RrC49_p6, RrC19484_p1, RrC11488_p1, RrC11010_p1, RrC1395_p2, RrC9258_p1, RrC4313_p4, RrC3296_p1, RrC1198_p2, RrC37696_p1, RrC6495_p1, RrC4499_p3, RrC14309_p1, RrC14582_p1,
RrC5001_p4, RrC914_p2, RrC16335_p1, RrC174_p5, RrC10730_p1, RrC36215_p1, RrC127_p3, RrC11635_p1, RrC10922_p1, RrC6949_p2, RrC9_p11, RrC758_p3, RrC1214_p2, RrC6734_p3, RrC24356_p1, RrC1132_p3, RrC33943_p1, RrC133_p3, RrC6798_p3, RrC764_p3, RrC4599_p2, RrC11100_p1, RrC1391_p2, RrC3101_p3, RrC44_p8,
RrC2383_p2, RrC6720_p1, RrC380_p8, RrC3071_p2, RrC2213_p2, RrC314_p3, RrC14482_p1, RrC31353_p1, RrC8134_p1, RrC15458_p1, RrC5451_p3, RrC13609_p2, RrC1434_p1, RrC16461_p1, RrC5286_p2, RrC579_p1, RrC9236_p1, RrC10923_p1, RrC21587_p1, RrC6956_p4, RrC2329_p1, RrC805_p3, RrC24128_p1, RrC2438_p1, RrC1887_p4,
RrC7533_p2, RrC5744_p2, RrC1468_p2, RrC128_p11, RrC14265_p1, RrC1661_p3, RrC8951_p2, RrC3849_p1, RrC8650_p2, RrC520_p3, RrC1599_p1, RrC15_p2, RrC7467_p1, RrC9847_p1, RrC3090_p3, RrC17277_p1, RrC671_p2, RrC11309_p1, RrC4414_p2, RrC10163_p2, RrC2276_p1, RrC3135_p1, RrC550_p2, RrC10719_p1, RrC87_p8,
RrC562_p1, RrC11928_p1, RrC18846_p1, RrC16853_p1, RrC4681_p2, RrC1812_p1, RrC371_p7, RrC5539_p2, RrC4976_p1, RrC18207_p1, RrC852_p3, RrC23_p11, RrC28618_p1, RrC19991_p1, RrC6840_p2, RrC1016_p4, RrC24517_p2, RrC26672_p1, RrC21224_p1, RrC26778_p1, RrC1811_p7, RrC4620_p2, RrC2600_p6, RrC141_p2, RrC567_p7,
RrC811_p4, RrC2445_p2, RrC14437_p3, RrC180_p1, RrC3083_p3, RrC517_p3, RrC2872_p3, RrC5281_p1, RrC23833_p2, RrC28_p12, RrC279_p6, RrC16565_p2, RrC25968_p1, RrC4164_p4, RrC2274_p1, RrC87_p3, RrC3999_p1, RrC795_p5, RrC2636_p4, RrC12782_p1, RrC9785_p1, RrC2535_p1, RrC8424_p1, RrC34_p13, RrC2529_p2,
RrC5598_p2, RrC7443_p3, RrC2433_p4, RrC2273_p1, RrC5254_p3, RrC1857_p3, RrC15476_p1, RrC5648_p3, RrC5476_p1, RrC13606_p1, RrC1284_p7, RrC11214_p1, RrC1813_p4, RrC801_p7, RrC7770_p3, RrC10628_p1, RrC4903_p3, RrC944_p4, RrC5229_p2, RrC1739_p6, RrC8349_p2, RrC14076_p2, RrC25594_p1, RrC2335_p1, RrC46878_p1,
RrC616_p3, RrC710_p5, RrC1369_p4, RrC4884_p1, RrC120_p9, RrC14961_p1, RrC1003_p4, RrC16024_p1, RrC994_p2, RrC1120_p7, RrC543_p5, RrC18316_p1, RrC68_p1, RrC6261_p1, RrC3290_p3, RrC16285_p1, RrC12362_p2, RrC1476_p5, RrC14238_p1, RrC3179_p1, RrC33_p7, RrC81_p8, RrC56255_p1, RrC7213_p2, RrC4211_p3,
RrC1167_p2, RrC14249_p1, RrC9752_p2, RrC7608_p2, RrC5581_p3, RrC772_p3, RrC6244_p1, RrC285_p6, RrC18607_p1, RrC14660_p1, RrC1160_p1, RrC1376_p5, RrC21279_p1, RrC14175_p2, RrC3604_p1, RrC9525_p1, RrC15748_p2, RrC10882_p3, RrC3364_p5, RrC6204_p2, RrC1436_p3, RrC1310_p3, RrC2673_p2, RrC31273_p1, RrC7008_p1,
RrC5290_p1, RrC5306_p2, RrC204_p4, RrC3200_p1, RrC10729_p1, RrC717_p5, RrC2647_p2, RrC555_p5, RrC12589_p1, RrC176_p9, RrC9668_p1, RrC3068_p2, RrC1089_p6, RrC3733_p1, RrC7935_p1, RrC3982_p4, RrC23289_p2, RrC8843_p1, RrC235_p2, RrC520_p1, RrC4144_p2, RrC900_p7, RrC10329_p1, RrC921_p7, RrC1402_p4,
RrC1673_p3, RrC442_p1, RrC3211_p2, RrC6810_p4, RrC3822_p4, RrC2949_p2, RrC1360_p5, RrC2282_p1, RrC6065_p1, RrC6889_p1, RrC405_p2, RrC13315_p1, RrC12907_p1, RrC6444_p1, RrC3688_p2, RrC16517_p1, RrC1836_p4, RrC4086_p1, RrC40422_p1, RrC27157_p1, RrC15268_p1, RrC4417_p2, RrC1128_p6, RrC24749_p1, RrC24496_p1,
RrC1974_p2, RrC123_p1, RrC25625_p1, RrC2307_p1, RrC653_p3, RrC165_p9, RrC9262_p2, RrC749_p1, RrC5868_p1, RrC2053_p1, RrC3456_p2, RrC42_p8, RrC414_p9, RrC2389_p2, RrC1799_p2, RrC41_p3, RrC4870_p1, RrC3173_p3, RrC10532_p1, RrC3760_p4, RrC4528_p1, RrC24434_p1, RrC5423_p1, RrC19541_p1, RrC14070_p1,
RrC948_p2, RrC571_p1, RrC18884_p2, RrC3169_p2, RrC10008_p2, RrC673_p2, RrC7502_p1, RrC2598_p1, RrC906_p2, RrC16487_p2, RrC2417_p5, RrC6652_p2, RrC2517_p2, RrC12472_p1, RrC29499_p1, RrC3341_p7, RrC1077_p3, RrC2691_p2, RrC18483_p1, RrC9678_p1, RrC19601_p1, RrC1024_p8, RrC9635_p1, RrC9529_p1, RrC6935_p1,
RrC16933_p1, RrC1269_p1, RrC9669_p1, RrC8724_p1, RrC3972_p2, RrC6699_p2, RrC2755_p2, RrC7525_p2, RrC4737_p1, RrC1075_p2, RrC5424_p1, RrC5964_p2, RrC87_p9, RrC149_p5, RrC2196_p1, RrC1635_p2, RrC6155_p1, RrC244_p4, RrC1495_p3, RrC5913_p2, RrC6394_p2, RrC969_p8, RrC2064_p1, RrC6823_p3, RrC24910_p1,
RrC14735_p1, RrC16507_p1, RrC1082_p2, RrC797_p4, RrC4833_p4, RrC4999_p3, RrC3323_p3, RrC4767_p2, RrC4797_p1, RrC2660_p3, RrC3261_p1, RrC156_p14, RrC4488_p1, RrC1_p26, RrC2825_p1, RrC7979_p1, RrC5376_p3, RrC8736_p2, RrC41074_p1, RrC596_p3, RrC15041_p1, RrC10736_p2, RrC1753_p1, RrC3777_p1, RrC13382_p1,
RrC637_p3, RrC7662_p1, RrC14168_p1, RrC872_p4, RrC286_p9, RrC23655_p1, RrC1005_p1, RrC2612_p5, RrC6134_p1, RrC4993_p1, RrC13165_p2, RrC734_p5, RrC2516_p2, RrC42_p4, RrC289_p6, RrC741_p2, RrC23603_p1, RrC5328_p1, RrC525_p4, RrC20543_p1, RrC733_p3, RrC4918_p1, RrC27687_p1, RrC2108_p2, RrC27507_p1,
RrC5128_p2, RrC829_p4, RrC613_p2, RrC14596_p1, RrC13012_p1, RrC19724_p1, RrC1912_p4, RrC160_p3, RrC9014_p1, RrC3464_p1, RrC1410_p1, RrC1694_p1, RrC2946_p3, RrC1148_p6, RrC13862_p2, RrC2941_p4, RrC2647_p3, RrC5338_p2, RrC8672_p1, RrC3435_p2, RrC2484_p3, RrC196_p9, RrC3384_p2, RrC7814_p1, RrC29087_p1,
RrC3375_p2, RrC5779_p1, RrC521_p1, RrC2634_p2, RrC8147_p1, RrC7098_p1, RrC2224_p1, RrC8022_p3, RrC1627_p4, RrC16091_p2, RrC259_p4, RrC1868_p1, RrC1313_p2, RrC7351_p1, RrC13749_p1, RrC4317_p2, RrC4584_p1, RrC8410_p1, RrC16845_p1, RrC3804_p2, RrC718_p6, RrC1660_p5, RrC970_p3, RrC21794_p1, RrC28_p15,
RrC5550_p3, RrC1993_p1, RrC2185_p1, RrC166_p2, RrC10242_p2, RrC6047_p1, RrC220_p1, RrC18229_p1, RrC5389_p2, RrC10079_p5, RrC432_p5, RrC9409_p3, RrC1142_p5, RrC1731_p4, RrC1133_p1, RrC15281_p2, RrC9303_p1, RrC1508_p4, RrC143_p4, RrC15543_p1, RrC4555_p2, RrC1561_p4, RrC6782_p2, RrC1117_p5, RrC16758_p1,
RrC7731_p2, RrC12675_p1, RrC32172_p1, RrC14426_p1, RrC2363_p2, RrC8020_p1, RrC3129_p3, RrC7742_p1, RrC13189_p1, RrC7603_p1, RrC151_p8, RrC16560_p1, RrC4894_p2, RrC2087_p2, RrC10630_p1, RrC15826_p1, RrC8359_p1, RrC137_p7, RrC19_p2, RrC1213_p3, RrC127_p1, RrC127_p8, RrC39_p2, RrC9172_p1, RrC129_p7,
RrC2732_p2, RrC3371_p2, RrC1429_p3, RrC11530_p1, RrC105_p2, RrC3712_p1, RrC6522_p2, RrC24544_p1, RrC919_p2, RrC6810_p3, RrC15436_p1, RrC6441_p2, RrC379_p2, RrC663_p2, RrC5268_p1, RrC2205_p3, RrC1311_p2, RrC9125_p1, RrC2893_p4, RrC1850_p2, RrC399_p3, RrC1327_p4, RrC18189_p1, RrC2_p12, RrC7885_p1,
RrC25741_p1, RrC5148_p1, RrC696_p4, RrC577_p1, RrC2925_p1, RrC237_p5, RrC24171_p1, RrC1014_p4, RrC5632_p1, RrC23267_p1, RrC765_p6, RrC32190_p1, RrC2420_p1, RrC8719_p1, RrC3689_p2, RrC3258_p2, RrC4297_p2, RrC10891_p2, RrC12528_p1, RrC1935_p4, RrC1645_p6, RrC3127_p1, RrC24307_p1, RrC17697_p2, RrC648_p5,
RrC86_p9, RrC365_p3, RrC5723_p2, RrC14123_p1, RrC519_p5, RrC2915_p1, RrC549_p3, RrC7773_p1, RrC3152_p2, RrC17244_p1, RrC7086_p1, RrC7022_p1, RrC9716_p1, RrC2477_p4, RrC792_p6, RrC6818_p1, RrC2368_p4, RrC398_p2, RrC2969_p1, RrC3017_p2, RrC945_p3, RrC20628_p1, RrC13187_p1, RrC2861_p1, RrC11581_p1,
RrC3551_p2, RrC28733_p1, RrC909_p4, RrC340_p7, RrC20713_p1, RrC841_p8, RrC4033_p1, RrC9112_p1, RrC13551_p2, RrC5465_p2, RrC124_p11, RrC1095_p4, RrC6848_p1, RrC5811_p3, RrC2954_p1, RrC1174_p4, RrC1951_p2, RrC2762_p2, RrC1001_p5, RrC58_p7, RrC7916_p3, RrC2764_p1, RrC29277_p1, RrC1641_p3, RrC9587_p1,
RrC33273_p1, RrC2445_p4, RrC1126_p4, RrC3220_p2, RrC882_p2, RrC4094_p2, RrC100_p4, RrC5273_p2, RrC22064_p1, RrC6708_p1, RrC101_p1, RrC584_p5, RrC11261_p1, RrC2395_p4, RrC53288_p1, RrC68_p5, RrC1063_p2, RrC30527_p1, RrC13251_p2, RrC8064_p1, RrC11938_p1, RrC3687_p2, RrC13190_p1, RrC13310_p3, RrC3829_p1,
RrC59_p3, RrC233_p2, RrC2547_p1, RrC7914_p3, RrC102_p12, RrC12676_p1, RrC6252_p1, RrC48507_p1, RrC32069_p1, RrC34053_p1, RrC5300_p1, RrC3941_p2, RrC39_p3, RrC9024_p2, RrC3172_p3, RrC16193_p2, RrC9810_p2, RrC3983_p2, RrC826_p3, RrC12761_p3, RrC117_p10, RrC428_p8, RrC21334_p1, RrC1352_p3, RrC24021_p2,
RrC2104_p3, RrC10448_p1, RrC414_p4, RrC9225_p2, RrC7870_p3, RrC11691_p1, RrC5028_p1, RrC230_p7, RrC17194_p2, RrC7781_p3, RrC10010_p1, RrC9992_p1, RrC8991_p1, RrC38771_p1, RrC3326_p2, RrC6923_p1, RrC4762_p1, RrC13969_p2, RrC1642_p3, RrC9408_p1, RrC12488_p1, RrC942_p1, RrC16249_p1, RrC7129_p1, RrC7552_p1,
RrC7715_p1, RrC1549_p4, RrC11030_p1, RrC2354_p3, RrC1365_p1, RrC1187_p7, RrC1791_p2, RrC117_p7, RrC6595_p2, RrC3255_p4, RrC2259_p5, RrC7194_p2, RrC14224_p2, RrC851_p3, RrC7573_p2, RrC10347_p1, RrC3285_p1, RrC10936_p1, RrC4027_p3, RrC705_p6, RrC842_p6, RrC14882_p2, RrC611_p5, RrC7595_p1, RrC2499_p1,
RrC611_p6, RrC1299_p4, RrC7176_p1, RrC359_p9, RrC13633_p1, RrC4073_p4, RrC9359_p1, RrC930_p6, RrC574_p8, RrC14216_p1, RrC8179_p1, RrC807_p3, RrC765_p3, RrC7_p5, RrC14034_p1, RrC176_p10, RrC9910_p1, RrC1577_p6, RrC4669_p1, RrC1881_p3, RrC882_p1, RrC11981_p1, RrC6639_p2, RrC1735_p2, RrC46_p12,
RrC3568_p3, RrC158_p6, RrC9201_p4, RrC4106_p3, RrC21185_p1, RrC3430_p1, RrC3953_p4, RrC14084_p1, RrC17833_p1, RrC7996_p1, RrC3450_p4, RrC1216_p4, RrC5590_p4, RrC21263_p1, RrC12410_p1, RrC6188_p1, RrC6055_p1, RrC6748_p1, RrC5157_p3, RrC836_p2, RrC806_p9, RrC15012_p1, RrC5099_p1, RrC618_p2, RrC5416_p1,
RrC1377_p2, RrC8611_p2, RrC4866_p1, RrC4666_p2, RrC1820_p2, RrC4072_p2, RrC18696_p1, RrC23780_p1, RrC18235_p1, RrC911_p1, RrC5918_p2, RrC10503_p1, RrC454_p4, RrC6260_p3, RrC4041_p2, RrC32368_p1, RrC1014_p3, RrC6452_p2, RrC282_p4, RrC219_p2, RrC13448_p1, RrC7739_p1, RrC9857_p1, RrC7404_p2, RrC5916_p2,
RrC13036_p1, RrC4097_p3, RrC8104_p1, RrC5520_p3, RrC124_p10, RrC8973_p1, RrC6115_p1, RrC10573_p1, RrC10484_p4, RrC10568_p1, RrC1514_p3, RrC19529_p1, RrC5129_p2, RrC4013_p2, RrC28629_p1, RrC977_p3, RrC171_p6, RrC6553_p2, RrC12326_p1, RrC6788_p4, RrC3690_p2, RrC660_p5, RrC1309_p4, RrC1754_p4, RrC2778_p5,
RrC4761_p3, RrC1839_p4, RrC10234_p2, RrC27362_p1, RrC8439_p3, RrC16918_p1, RrC9542_p1, RrC169_p12, RrC6176_p1, RrC4303_p3, RrC25265_p1, RrC83_p9, RrC15149_p1, RrC6068_p1, RrC3222_p3, RrC3281_p2, RrC272_p10, RrC527_p6, RrC165_p8, RrC227_p9, RrC2294_p1, RrC2373_p5, RrC121_p2, RrC414_p6, RrC156_p7,
RrC4313_p7, RrC6486_p2, RrC9492_p2, RrC5496_p1, RrC2747_p4, RrC2580_p3, RrC5846_p2, RrC7771_p1, RrC515_p2, RrC23120_p1, RrC22061_p1, RrC16238_p1, RrC72_p5, RrC241_p2, RrC16127_p1, RrC15717_p1, RrC1172_p1, RrC1786_p2, RrC1145_p3, RrC134_p5, RrC1542_p2, RrC13563_p1, RrC1668_p1, RrC23434_p1, RrC129_p3,
RrC7544_p3, RrC34824_p1, RrC1528_p4, RrC17862_p1, RrC1664_p3, RrC1433_p4, RrC16301_p1, RrC5560_p3, RrC16256_p1, RrC198_p9, RrC5320_p2, RrC2295_p2, RrC7265_p2, RrC1391_p4, RrC11546_p1, RrC3875_p1, RrC728_p3, RrC63_p4, RrC6436_p2, RrC448_p9, RrC3567_p2, RrC238_p5, RrC907_p6, RrC1428_p4, RrC10250_p1,
RrC7261_p3, RrC4740_p2, RrC9736_p1, RrC13538_p1, RrC5416_p2, RrC7478_p1, RrC13990_p1, RrC463_p7, RrC19662_p1, RrC724_p6, RrC105_p4, RrC1511_p2, RrC14388_p1, RrC4202_p1, RrC7439_p2, RrC1382_p4, RrC156_p11, RrC5923_p2, RrC7976_p1, RrC414_p5, RrC12135_p2, RrC395_p3, RrC256_p2, RrC2107_p4, RrC700_p1,
RrC4507_p2, RrC14960_p1, RrC14212_p1, RrC5542_p2, RrC4151_p1, RrC4538_p3, RrC13835_p1, RrC8255_p1, RrC1256_p4, RrC818_p5, RrC9194_p3, RrC52_p7, RrC564_p3, RrC5721_p3, RrC2384_p1, RrC187_p7, RrC3567_p5, RrC22293_p1, RrC16342_p1, RrC854_p5, RrC695_p5, RrC2432_p4, RrC10196_p1, RrC4272_p1, RrC62919_p1,
RrC299_p6, RrC15483_p1, RrC1929_p2, RrC14880_p1, RrC2049_p3, RrC1895_p1, RrC16091_p1, RrC1077_p1, RrC16967_p1, RrC2770_p2, RrC2030_p2, RrC63_p2, RrC2791_p3, RrC27783_p1, RrC6212_p1, RrC6729_p2, RrC671_p3, RrC16867_p1, RrC26881_p1, RrC17593_p1, RrC3897_p2, RrC888_p4, RrC801_p6, RrC3660_p4, RrC349_p2,
RrC4654_p2, RrC221_p6, RrC116_p10, RrC20083_p1, RrC10808_p1, RrC9695_p2, RrC18000_p1, RrC31598_p1, RrC18516_p2, RrC6_p12, RrC675_p2, RrC6279_p3, RrC722_p4, RrC8564_p3, RrC13900_p2, RrC5980_p4, RrC3249_p1, RrC2599_p4, RrC21071_p1, RrC55770_p1, RrC8582_p1, RrC22324_p1, RrC11120_p2, RrC1229_p3, RrC3866_p1,
RrC60_p2, RrC11747_p1, RrC573_p2, RrC2857_p3, RrC195_p7, RrC2191_p1, RrC11170_p1, RrC2643_p1, RrC6288_p2, RrC6005_p2, RrC2777_p1, RrC7586_p1, RrC2935_p5, RrC159_p8, RrC96_p2, RrC450_p4, RrC969_p3, RrC20502_p1, RrC5386_p1, RrC13853_p1, RrC4821_p1, RrC701_p7, RrC8637_p1, RrC2924_p3, RrC1866_p2,
RrC6312_p1, RrC3255_p1, RrC7696_p1, RrC17280_p1, RrC707_p3, RrC1798_p3, RrC13338_p3, RrC5851_p3, RrC17815_p2, RrC1868_p4, RrC2268_p3, RrC388_p3, RrC10038_p1, RrC10228_p1, RrC22458_p1, RrC952_p1, RrC6585_p1, RrC2596_p3, RrC15492_p2, RrC1564_p4, RrC977_p4, RrC3611_p1, RrC10747_p1, RrC655_p6, RrC15990_p1,
RrC7675_p1, RrC1446_p3, RrC12877_p1, RrC737_p4, RrC2480_p2, RrC6285_p2, RrC436_p8, RrC16779_p2, RrC230_p4, RrC46746_p1, RrC720_p5, RrC2710_p1, RrC528_p5, RrC14815_p1, RrC909_p2, RrC8179_p2, RrC5607_p1, RrC8891_p1, RrC1729_p3, RrC5865_p1, RrC1059_p1, RrC653_p2, RrC22312_p1, RrC23107_p1, RrC6858_p2,
RrC3610_p1, RrC24070_p1, RrC8192_p1, RrC1054_p5, RrC2389_p1, RrC1111_p5, RrC6110_p1, RrC437_p1, RrC4194_p1, RrC562_p4, RrC6743_p2, RrC16925_p1, RrC11337_p1, RrC188_p8, RrC7918_p1, RrC6324_p4, RrC1147_p2, RrC4958_p5, RrC42637_p1, RrC912_p6, RrC18747_p1, RrC5243_p1, RrC5652_p3, RrC3970_p2, RrC7149_p2,
RrC2400_p5, RrC580_p2, RrC4958_p4, RrC13346_p1, RrC2705_p1, RrC7654_p2, RrC15209_p1, RrC3989_p1, RrC572_p3, RrC384_p4, RrC9466_p1, RrC949_p2, RrC7486_p2, RrC205_p9, RrC568_p4, RrC16124_p1, RrC29285_p1, RrC524_p4, RrC2790_p3, RrC4846_p3, RrC2835_p3, RrC2271_p4, RrC104_p2, RrC14506_p1, RrC12146_p1,
RrC5727_p2, RrC686_p4, RrC11247_p1, RrC10659_p2, RrC394_p7, RrC6582_p2, RrC19344_p1, RrC7265_p1, RrC6707_p1, RrC5492_p2, RrC3424_p2, RrC25792_p1, RrC146_p3, RrC9867_p2, RrC455_p9, RrC1841_p6, RrC29_p1, RrC783_p6, RrC3712_p2, RrC7137_p1, RrC5670_p4, RrC789_p7, RrC31140_p1, RrC11944_p2, RrC5667_p2,
RrC3356_p2, RrC23852_p1, RrC12396_p2, RrC1709_p1, RrC4911_p1, RrC15989_p2, RrC34_p3, RrC6013_p2, RrC1668_p5, RrC15303_p1, RrC1941_p3, RrC8067_p2, RrC2900_p1, RrC3667_p1, RrC7901_p1, RrC4856_p3, RrC1416_p5, RrC1101_p1, RrC5779_p2, RrC7671_p1, RrC14120_p1, RrC8_p8, RrC25345_p2, RrC13_p3, RrC33207_p1,
RrC9414_p2, RrC9828_p1, RrC936_p9, RrC5051_p1, RrC229_p4, RrC15580_p1, RrC18792_p1, RrC2961_p2, RrC6843_p2, RrC45707_p1, RrC3101_p1, RrC2858_p2, RrC9201_p1, RrC1305_p5, RrC2755_p3, RrC1437_p4, RrC18938_p1, RrC29830_p1, RrC118_p4, RrC11127_p1, RrC1248_p1, RrC738_p2, RrC199_p14, RrC30642_p1, RrC828_p1,
RrC497_p5, RrC4145_p2, RrC2108_p7, RrC18675_p1, RrC908_p8, RrC2433_p1, RrC4457_p3, RrC14419_p2, RrC8242_p1, RrC25463_p1, RrC32_p17, RrC2799_p2, RrC2350_p2, RrC358_p5, RrC47_p10, RrC16073_p1, RrC92_p4, RrC501_p9, RrC23219_p1, RrC12529_p1, RrC2912_p3, RrC38805_p1, RrC540_p4, RrC11491_p1, RrC2797_p1,
RrC26788_p1, RrC1384_p1, RrC11975_p1, RrC4110_p1, RrC5433_p1, RrC4382_p5, RrC7916_p2, RrC291_p1, RrC208_p9, RrC7841_p1, RrC12816_p1, RrC2728_p2, RrC1245_p1, RrC5516_p1, RrC7552_p2, RrC8460_p1, RrC5510_p4, RrC7837_p3, RrC25217_p1, RrC108_p5, RrC10729_p2, RrC4023_p4, RrC130_p6, RrC1105_p2, RrC3105_p2,
RrC463_p4, RrC11175_p1, RrC14381_p1, RrC1521_p2, RrC864_p5, RrC1841_p5, RrC3145_p1, RrC1561_p6, RrC22509_p1, RrC372_p6, RrC15725_p1, RrC22377_p1, RrC19172_p2, RrC4651_p1, RrC1630_p2, RrC5864_p1, RrC26466_p1, RrC15392_p1, RrC1953_p4, RrC69_p5, RrC2346_p4, RrC4447_p2, RrC14358_p1, RrC1708_p3, RrC7261_p1,
RrC22598_p1, RrC5454_p1, RrC1852_p5, RrC624_p4, RrC1277_p1, RrC1678_p1, RrC6017_p2, RrC21143_p1, RrC13701_p1, RrC5812_p2, RrC3317_p1, RrC77_p11, RrC2855_p2, RrC2671_p2, RrC4125_p1, RrC1239_p2, RrC2035_p1, RrC2972_p4, RrC736_p4, RrC10751_p1, RrC3032_p2, RrC19772_p1, RrC25673_p1, RrC12048_p1, RrC3287_p3,
RrC3893_p4, RrC5627_p1, RrC11828_p1, RrC500_p4, RrC744_p3, RrC2052_p2, RrC1304_p2, RrC970_p2, RrC6154_p3, RrC3070_p2, RrC4606_p1, RrC1178_p2, RrC19941_p1, RrC6192_p2, RrC84_p14, RrC6480_p1, RrC18778_p1, RrC1129_p1, RrC14738_p1, RrC20243_p1, RrC5749_p1, RrC10075_p2, RrC6272_p3, RrC11173_p1, RrC11530_p2,
RrC463_p5, RrC1034_p1, RrC6263_p1, RrC32415_p1, RrC2109_p2, RrC9127_p2, RrC921_p3, RrC14836_p1, RrC30650_p1, RrC15966_p1, RrC827_p1, RrC918_p1, RrC1122_p4, RrC180_p6, RrC14852_p1, RrC44348_p1, RrC3942_p1, RrC8172_p2, RrC1402_p5, RrC160_p2, RrC882_p3, RrC15733_p1, RrC3027_p3, RrC138_p1, RrC18858_p1,
RrC7137_p3, RrC427_p3, RrC5585_p1, RrC5181_p2, RrC492_p3, RrC18309_p2, RrC24609_p1, RrC9100_p1, RrC167_p5, RrC723_p1, RrC5809_p1, RrC2333_p2, RrC107_p3, RrC22_p9, RrC2263_p3, RrC174_p1, RrC255_p7, RrC13310_p2, RrC24045_p1, RrC1403_p5, RrC182_p5, RrC2506_p6, RrC1153_p5, RrC260_p6, RrC3672_p4,
RrC550_p4, RrC682_p3, RrC1538_p4, RrC45242_p1, RrC10494_p1, RrC12778_p1, RrC562_p2, RrC1963_p5, RrC4670_p2, RrC162_p7, RrC8411_p1, RrC243_p6, RrC13694_p1, RrC2958_p1, RrC545_p4, RrC2044_p1, RrC10098_p1, RrC234_p4, RrC3203_p2, RrC33140_p1, RrC22389_p1, RrC26281_p1, RrC6140_p2, RrC5130_p1, RrC6340_p2,
RrC4331_p3, RrC19531_p1, RrC5086_p4, RrC2832_p3, RrC11510_p2, RrC2506_p1, RrC1813_p1, RrC6267_p1, RrC5963_p1, RrC69_p3, RrC5348_p1, RrC6378_p4, RrC228_p7, RrC18984_p2, RrC21301_p2, RrC1297_p3, RrC18695_p1, RrC201_p3, RrC2651_p1, RrC171_p3, RrC1651_p4, RrC2344_p4, RrC29576_p1, RrC1307_p5, RrC5227_p2,
RrC2514_p4, RrC3580_p1, RrC12638_p1, RrC2721_p2, RrC23776_p1, RrC6770_p2, RrC21667_p1, RrC6522_p3, RrC1279_p6, RrC8333_p1, RrC595_p1, RrC789_p2, RrC5810_p1, RrC600_p7, RrC2299_p1, RrC10649_p1, RrC10896_p1, RrC63_p5, RrC674_p6, RrC5951_p2, RrC302_p2, RrC1467_p1, RrC20634_p1, RrC1201_p2, RrC4499_p1,
RrC1001_p4, RrC9070_p1, RrC48_p2, RrC10422_p1, RrC3393_p1, RrC2108_p1, RrC3029_p5, RrC3431_p1, RrC389_p2, RrC11517_p1, RrC2225_p1, RrC11064_p1, RrC19372_p1, RrC3032_p1, RrC13781_p1, RrC2685_p3, RrC374_p1, RrC1833_p1, RrC2632_p2, RrC24679_p1, RrC5843_p1, RrC9438_p1, RrC228_p11, RrC12990_p2, RrC5521_p2,
RrC4804_p1, RrC13646_p1, RrC18908_p1, RrC16078_p1, RrC103_p5, RrC113_p5, RrC740_p7, RrC10604_p1, RrC1552_p7, RrC5168_p3, RrC806_p7, RrC934_p4, RrC2433_p3, RrC752_p5, RrC2882_p2, RrC291_p6, RrC32_p9, RrC10891_p1, RrC23969_p1, RrC454_p2, RrC24930_p1, RrC2688_p1, RrC1761_p2, RrC7940_p2, RrC624_p1,
RrC2095_p1, RrC37077_p1, RrC16718_p1, RrC24165_p1, RrC231_p2, RrC7533_p1, RrC338_p6, RrC1458_p2, RrC4356_p4, RrC1676_p1, RrC358_p4, RrC4595_p1, RrC23797_p2, RrC28861_p1, RrC1820_p3, RrC432_p4, RrC1852_p6, RrC134_p10, RrC7704_p2, RrC6152_p1, RrC13746_p1, RrC11807_p1, RrC41578_p1, RrC12456_p1, RrC255_p5,
RrC12454_p1, RrC10249_p1, RrC3825_p5, RrC25244_p1, RrC3121_p1, RrC8812_p1, RrC1154_p3, RrC914_p3, RrC2684_p1, RrC23551_p1, RrC1461_p5, RrC3141_p1, RrC1056_p3, RrC6094_p1, RrC1011_p7, RrC8776_p1, RrC6071_p2, RrC1198_p5, RrC993_p6, RrC10142_p1, RrC1034_p3, RrC14123_p2, RrC24276_p1, RrC5088_p1, RrC23850_p1,
RrC2099_p4, RrC7587_p1, RrC553_p3, RrC325_p9, RrC4806_p2, RrC9814_p1, RrC11221_p2, RrC458_p6, RrC795_p4, RrC7202_p2, RrC5270_p1, RrC8807_p1, RrC8301_p1, RrC3834_p4, RrC17743_p2, RrC9242_p1, RrC9964_p1, RrC13300_p1, RrC1302_p3, RrC911_p2, RrC1343_p2, RrC7712_p1, RrC32468_p1, RrC493_p5, RrC19245_p1,
RrC2217_p2, RrC4649_p4, RrC22222_p1, RrC6574_p1, RrC738_p5, RrC27733_p1, RrC11703_p1, RrC3135_p3, RrC2161_p2, RrC12576_p1, RrC89_p8, RrC4353_p2, RrC308_p3, RrC4180_p1, RrC17712_p1, RrC650_p10, RrC29340_p1, RrC1450_p3, RrC16981_p1, RrC492_p1, RrC700_p2, RrC2269_p2, RrC110_p9, RrC1192_p3, RrC24084_p1,
RrC2548_p3, RrC8249_p4, RrC3379_p1, RrC13775_p1, RrC6933_p1, RrC8065_p1, RrC2058_p2, RrC1262_p3, RrC1489_p5, RrC2850_p1, RrC1290_p3, RrC18137_p1, RrC3365_p1, RrC2403_p3, RrC35_p5, RrC15841_p2, RrC10313_p1, RrC1023_p4, RrC8382_p1, RrC1751_p3, RrC6485_p2, RrC2888_p2, RrC156_p15, RrC2701_p3, RrC18232_p1,
RrC13496_p2, RrC891_p5, RrC14458_p1, RrC6816_p5, RrC2234_p4, RrC6443_p2, RrC19120_p1, RrC11065_p1, RrC1492_p1, RrC3301_p1, RrC20222_p2, RrC611_p2, RrC1762_p2, RrC8307_p2, RrC2371_p1, RrC3706_p2, RrC8522_p2, RrC1295_p4, RrC2531_p1, RrC8174_p1, RrC17569_p1, RrC4554_p3, RrC4986_p1, RrC10274_p1, RrC9514_p2,
RrC14162_p1, RrC10033_p2, RrC3026_p1, RrC723_p3, RrC9281_p2, RrC1373_p4, RrC731_p5, RrC226_p7, RrC2698_p1, RrC6380_p1, RrC3516_p3, RrC4032_p1, RrC5937_p2, RrC179_p1, RrC10020_p2, RrC20745_p1, RrC4177_p2, RrC564_p2, RrC1370_p1, RrC10299_p2, RrC4604_p1, RrC4335_p1, RrC3644_p4, RrC1490_p1, RrC807_p5,
RrC4304_p1, RrC585_p5, RrC3061_p6, RrC59_p7, RrC7852_p4, RrC13028_p2, RrC13908_p1, RrC16998_p1, RrC1406_p6, RrC3239_p1, RrC6424_p1, RrC1014_p1, RrC1516_p8, RrC8629_p3, RrC214_p5, RrC164_p7, RrC18_p3, RrC354_p1, RrC8469_p1, RrC10684_p1, RrC18663_p1, RrC10851_p1, RrC3301_p4, RrC5151_p3, RrC804_p6,
RrC1204_p1, RrC16427_p1, RrC8690_p1, RrC6314_p1, RrC3485_p1, RrC8953_p1, RrC4479_p1, RrC11912_p1, RrC803_p3, RrC1660_p3, RrC7091_p1, RrC2248_p1, RrC8309_p2, RrC2107_p3, RrC10542_p1, RrC1784_p6, RrC40950_p1, RrC22444_p1, RrC9389_p2, RrC6686_p2, RrC17003_p1, RrC484_p4, RrC63970_p1, RrC1155_p2, RrC2384_p2,
RrC1821_p3, RrC3171_p3, RrC167_p3, RrC9235_p2, RrC240_p6, RrC21883_p1, RrC21408_p1, RrC33142_p1, RrC289_p7, RrC233_p8, RrC29862_p1, RrC851_p4, RrC1388_p3, RrC10871_p1, RrC349_p4, RrC114_p6, RrC11644_p2, RrC35568_p1, RrC8618_p1, RrC2387_p2, RrC658_p1, RrC10176_p1, RrC6558_p2, RrC5674_p4, RrC4410_p1,
RrC652_p1, RrC3640_p1, RrC982_p5, RrC1342_p3, RrC9638_p1, RrC2480_p5, RrC26108_p1, RrC701_p10, RrC3870_p1, RrC3704_p3, RrC1562_p1, RrC1_p2, RrC9612_p2, RrC1118_p4, RrC346_p3, RrC17136_p1, RrC15046_p1, RrC3666_p1, RrC270_p2, RrC8252_p2, RrC13602_p1, RrC4458_p1, RrC8453_p1, RrC766_p4, RrC1656_p1,
RrC1608_p1, RrC2237_p1, RrC26567_p1, RrC5886_p1, RrC3931_p2, RrC1121_p1, RrC250_p2, RrC792_p3, RrC18904_p1, RrC4148_p1, RrC23459_p2, RrC23150_p1, RrC20661_p1, RrC1270_p1, RrC67_p10, RrC2140_p5, RrC436_p5, RrC17714_p2, RrC4715_p1, RrC1313_p1, RrC5799_p2, RrC5024_p1, RrC3472_p1, RrC1828_p4, RrC2664_p1,
RrC2694_p1, RrC2875_p3, RrC2951_p2, RrC31282_p1, RrC16752_p1, RrC14191_p1, RrC262_p9, RrC305_p2, RrC575_p11, RrC13352_p1, RrC584_p2, RrC20_p10, RrC409_p5, RrC4587_p1, RrC402_p1, RrC11918_p1, RrC11_p18, RrC14485_p1, RrC3831_p3, RrC15006_p1, RrC218_p9, RrC11055_p2, RrC2026_p2, RrC10982_p2, RrC786_p1,
RrC1853_p9, RrC11333_p1, RrC8143_p1, RrC1139_p5, RrC969_p2, RrC15869_p2, RrC3071_p6, RrC3382_p1, RrC9252_p1, RrC13205_p1, RrC170_p4, RrC3750_p2, RrC21317_p1, RrC1941_p1, RrC32587_p1, RrC14990_p2, RrC28225_p1, RrC1084_p8, RrC1229_p5, RrC6405_p3, RrC3101_p5, RrC365_p14, RrC9249_p3, RrC6325_p2, RrC40_p9,
RrC4240_p1, RrC106_p10, RrC451_p7, RrC17421_p1, RrC2210_p3, RrC11340_p1, RrC3547_p4, RrC4985_p1, RrC2339_p5, RrC581_p1, RrC11914_p1, RrC1649_p2, RrC7998_p1, RrC3588_p1, RrC1175_p2, RrC22936_p1, RrC2110_p1, RrC3067_p2, RrC701_p5, RrC452_p9, RrC14461_p1, RrC6316_p2, RrC2272_p1, RrC835_p2, RrC5839_p3,
RrC529_p4, RrC124_p1, RrC10424_p1, RrC47120_p1, RrC1842_p4, RrC902_p3, RrC852_p5, RrC22522_p1, RrC14983_p1, RrC4161_p2, RrC313_p8, RrC4_p23, RrC3673_p4, RrC7818_p3, RrC26940_p1, RrC159_p4, RrC4131_p2, RrC4004_p2, RrC3073_p2, RrC2634_p5, RrC12145_p1, RrC27113_p1, RrC2096_p3, RrC2637_p1, RrC801_p5,
RrC187_p6, RrC1862_p4, RrC12754_p1, RrC22041_p1, RrC11241_p1, RrC6733_p2, RrC1259_p3, RrC7_p15, RrC6875_p2, RrC45458_p1, RrC177_p3, RrC3129_p2, RrC2713_p6, RrC1116_p2, RrC18860_p1, RrC501_p8, RrC7113_p4, RrC18255_p2, RrC46205_p1, RrC5738_p2, RrC5262_p1, RrC20_p1, RrC3393_p3, RrC2236_p3, RrC8548_p1,
RrC7095_p3, RrC22847_p1, RrC18862_p1, RrC802_p2, RrC2875_p4, RrC9323_p1, RrC1213_p4, RrC767_p4, RrC8918_p1, RrC3103_p5, RrC14262_p1, RrC9021_p1, RrC968_p6, RrC27218_p1, RrC545_p5, RrC4964_p3, RrC4818_p3, RrC2116_p2, RrC3173_p2, RrC16818_p1, RrC2625_p5, RrC2354_p2, RrC40645_p1, RrC19419_p1, RrC6021_p1,
RrC16450_p1, RrC379_p5, RrC2335_p3, RrC5221_p2, RrC13900_p1, RrC8351_p2, RrC8792_p1, RrC1293_p4, RrC4353_p1, RrC4949_p1, RrC1643_p2, RrC1828_p3, RrC3647_p2, RrC2022_p3, RrC2725_p1, RrC745_p1, RrC138_p8, RrC7168_p1, RrC2137_p3, RrC11_p5, RrC776_p7, RrC20731_p1, RrC1592_p1, RrC20177_p2, RrC25567_p1,
RrC44_p5, RrC5604_p3, RrC1113_p6, RrC5165_p2, RrC3842_p2, RrC2747_p2, RrC1484_p3, RrC4833_p2, RrC579_p2, RrC1211_p2, RrC2818_p2, RrC72_p3, RrC5820_p2, RrC3911_p2, RrC7345_p1, RrC8467_p1, RrC15160_p1, RrC1213_p5, RrC25821_p1, RrC414_p2, RrC5019_p2, RrC4102_p2, RrC852_p7, RrC17153_p1, RrC5097_p2,
RrC6921_p2, RrC1232_p2, RrC12791_p1, RrC5_p9, RrC28482_p1, RrC5926_p3, RrC1280_p2, RrC10689_p1, RrC3519_p1, RrC14542_p1, RrC6355_p2, RrC1983_p4, RrC565_p7, RrC9071_p2, RrC13536_p1, RrC424_p7, RrC63447_p1, RrC1072_p4, RrC15799_p1, RrC1789_p7, RrC3373_p2, RrC2991_p1, RrC9433_p1, RrC345_p1, RrC13163_p1,
RrC6439_p2, RrC2729_p3, RrC3428_p1, RrC13546_p1, RrC947_p6, RrC22060_p2, RrC1605_p4, RrC3873_p3, RrC3333_p3, RrC8493_p2, RrC1100_p4, RrC4486_p1, RrC15580_p2, RrC1033_p2, RrC693_p5, RrC14651_p1, RrC8374_p1, RrC737_p8, RrC10270_p1, RrC21183_p1, RrC1571_p4, RrC4565_p4, RrC146_p11, RrC25939_p1, RrC3616_p1,
RrC2107_p5, RrC5531_p1, RrC3607_p2, RrC4252_p3, RrC1483_p3, RrC18412_p1, RrC20164_p1, RrC5177_p1, RrC59_p5, RrC2387_p4, RrC917_p4, RrC55311_p1, RrC2024_p3, RrC24769_p1, RrC13186_p1, RrC13064_p2, RrC5192_p2, RrC9947_p1, RrC303_p6, RrC17082_p2, RrC7264_p1, RrC337_p4, RrC1994_p2, RrC392_p5, RrC7192_p2,
RrC513_p4, RrC5361_p3, RrC18411_p1, RrC1666_p1, RrC2757_p2, RrC803_p1, RrC9986_p3, RrC6242_p1, RrC1884_p2, RrC2996_p2, RrC308_p4, RrC10216_p1, RrC11023_p1, RrC5760_p1, RrC1183_p6, RrC10626_p1, RrC3133_p1, RrC1769_p1, RrC7415_p1, RrC926_p2, RrC680_p4, RrC1479_p3, RrC3913_p3, RrC527_p3, RrC3016_p2,
RrC10502_p1, RrC11792_p1, RrC46599_p1, RrC4029_p4, RrC2663_p2, RrC6172_p3, RrC7287_p1, RrC404_p3, RrC17733_p1, RrC2158_p4, RrC2107_p7, RrC19761_p2, RrC4989_p2, RrC18425_p2, RrC26219_p1, RrC17546_p1, RrC16671_p1, RrC987_p2, RrC33177_p1, RrC5582_p1, RrC14650_p1, RrC10730_p3, RrC8658_p1, RrC5416_p3, RrC12549_p2,
RrC1739_p3, RrC9865_p3, RrC29370_p1, RrC1100_p6, RrC6593_p1, RrC3438_p2, RrC13420_p1, RrC13338_p1, RrC9142_p2, RrC4395_p4, RrC1518_p4, RrC61_p7, RrC21162_p1, RrC878_p5, RrC2871_p1, RrC949_p5, RrC38_p1, RrC936_p3, RrC12361_p1, RrC10960_p2, RrC5578_p2, RrC1398_p5, RrC2005_p2, RrC2470_p3, RrC1301_p2,
RrC5590_p2, RrC1681_p1, RrC4661_p5, RrC3815_p1, RrC1152_p3, RrC31640_p1, RrC3392_p1, RrC21382_p1, RrC3726_p1, RrC34956_p1, RrC430_p6, RrC3422_p3, RrC7978_p4, RrC2765_p3, RrC5921_p1, RrC16758_p2, RrC7690_p1, RrC12790_p1, RrC5777_p4, RrC23897_p1, RrC3806_p2, RrC5425_p1, RrC4717_p4, RrC3361_p3, RrC18463_p1,
RrC911_p3, RrC4344_p3, RrC3559_p2, RrC1924_p1, RrC250_p1, RrC9018_p1, RrC1002_p1, RrC21440_p1, RrC6722_p2, RrC5351_p1, RrC3036_p1, RrC8677_p1, RrC8368_p3, RrC7921_p5, RrC19_p6, RrC9849_p1, RrC1572_p5, RrC953_p4, RrC26360_p1, RrC3212_p3, RrC895_p4, RrC4139_p2, RrC1950_p5, RrC2666_p1, RrC8816_p1,
RrC3730_p2, RrC13814_p1, RrC695_p4, RrC14800_p1, RrC3991_p2, RrC10017_p3, RrC82_p8, RrC5205_p3, RrC9008_p1, RrC6816_p1, RrC1625_p4, RrC79_p1, RrC17214_p1, RrC262_p7, RrC10998_p2, RrC10496_p2, RrC8662_p4, RrC1052_p2, RrC7037_p2, RrC13623_p1, RrC2346_p3, RrC17668_p2, RrC2335_p2, RrC65_p4, RrC1216_p3,
RrC517_p1, RrC14352_p1, RrC31_p10, RrC18945_p1, RrC17242_p1, RrC7820_p1, RrC2285_p2, RrC2288_p2, RrC12379_p1, RrC501_p5, RrC3250_p1, RrC11231_p1, RrC792_p2, RrC1948_p5, RrC2802_p1, RrC13866_p1, RrC16464_p1, RrC36738_p1, RrC7245_p1, RrC6483_p1, RrC6510_p1, RrC1244_p2, RrC394_p1, RrC2315_p6, RrC395_p4,
RrC31152_p1, RrC5360_p1, RrC49599_p1, RrC5440_p2, RrC5941_p3, RrC1551_p5, RrC13767_p1, RrC546_p10, RrC2606_p2, RrC29754_p1, RrC6027_p3, RrC9388_p1, RrC506_p4, RrC927_p1, RrC1282_p9, RrC15252_p1, RrC2843_p2, RrC8431_p2, RrC1003_p3, RrC2962_p1, RrC17193_p1, RrC27715_p1, RrC7931_p1, RrC1260_p4, RrC10004_p1,
RrC20143_p1, RrC10486_p1, RrC1781_p3, RrC6334_p4, RrC14039_p1, RrC3614_p4, RrC8047_p2, RrC9017_p1, RrC6785_p2, RrC29548_p1, RrC3896_p5, RrC28312_p1, RrC13271_p1, RrC6448_p1, RrC17951_p2, RrC14083_p1, RrC4586_p1, RrC14004_p1, RrC3475_p2, RrC14397_p2, RrC7735_p1, RrC53455_p1, RrC2214_p1, RrC16351_p1, RrC933_p4,
RrC1664_p2, RrC8900_p1, RrC234_p7, RrC563_p5, RrC3193_p1, RrC10106_p1, RrC6193_p2, RrC16039_p2, RrC1639_p1, RrC4029_p6, RrC3672_p3, RrC12143_p1, RrC1484_p4, RrC12234_p1, RrC10455_p2, RrC1095_p8, RrC25689_p1, RrC50_p9, RrC285_p8, RrC1710_p2, RrC17005_p1, RrC2415_p3, RrC7736_p1, RrC250_p3, RrC2267_p1,
RrC1020_p1, RrC992_p2, RrC433_p6, RrC132_p4, RrC363_p2, RrC5358_p1, RrC5767_p2, RrC9081_p2, RrC11125_p1, RrC85_p3, RrC3525_p1, RrC6840_p1, RrC2978_p4, RrC8136_p1, RrC673_p1, RrC11608_p1, RrC32186_p1, RrC6704_p2, RrC5783_p2, RrC6992_p2, RrC2497_p4, RrC807_p1, RrC22251_p1, RrC3872_p1, RrC1233_p1

Regulon: RrC1688_p5 targets
